Nitrogen metabolism in Amphritea atlantica DSM 18887
Subsystem of EMBL GEMs Amphritea atlantica DSM 18887, a genome-scale metabolic model of Amphritea atlantica DSM 18887. It holds 11 reactions and 13 genes.
The model file names no subsystems; reactions are grouped by the subsystem or pathway that their identifiers have in BiGG, VMH, KEGG or MetaCyc, so a group may be only a fragment of its pathway.

1. Allantoinase, EC 3.5.2.5
   Allantoin + H2O -> Allantoate + H+  (cytosol)
   Genes: WP_091352465.1

2. Cyanate aminohydrolase, EC 4.2.1.104
   Cyanate + 3 H+ + Bicarbonate -> 2 CO2 + Ammonium  (cytosol)
   Genes: WP_091359497.1 or WP_091362143.1

3. GLYCL 2, EC 2.1.2.10
   CO2 + 5,10-Methylenetetrahydrofolate + Nicotinamide adenine dinucleotide - reduced + Ammonium -> Glycine + Nicotinamide adenine dinucleotide + 5,6,7,8-Tetrahydrofolate  (cytosol)
   Genes: WP_091352848.1 or WP_091353217.1 or WP_091360450.1

4. Carboxylic acid dissociation
   CO2 + H2O <-> Carbonic acid  (cytosol)
   Genes: WP_091359013.1

5. NADH:flavorubredoxin oxidoreductase, EC 1.7.1.14
   H+ + Nicotinamide adenine dinucleotide - reduced + 2 Nitric oxide -> H2O + Nitrous oxide + Nicotinamide adenine dinucleotide  (cytosol)
   Genes: WP_091355952.1 and WP_091359495.1

6. Nitrate reductase (Menaquinol-8) (periplasm), EC 1.7.99.4
   Menaquinol 8 [cytosol] + Nitrate [periplasm] -> Menaquinone 8 [cytosol] + H2O [periplasm] + Nitrite [periplasm]

7. Nitric oxide dioxygenase, EC 1.14.12.17
   Nicotinamide adenine dinucleotide - reduced + 2 Nitric oxide + 2 O2 -> H+ + Nicotinamide adenine dinucleotide + 2 Nitrate  (cytosol)
   Genes: WP_091361661.1

8. Ferredoxin-nitrate reductase, EC 1.7.7.2
   2 H+ + Nitrate + 2 Reduced ferredoxin -> H2O + Nitrite + 2 Oxidized ferredoxin  (cytosol)
   Genes: WP_091356587.1

9. Nitric oxide dioxygenase, EC 1.14.12.17
   Nicotinamide adenine dinucleotide phosphate - reduced + 2 Nitric oxide + 2 O2 -> H+ + Nicotinamide adenine dinucleotide phosphate + 2 Nitrate  (cytosol)
   Genes: WP_091361661.1

10. Tyramine:oxygen oxidoreductase(deaminating)(flavin-containing) (periplasm), EC 1.4.99.4
   H2O + O2 + Tyramine -> 4-Hydroxyphenylacetaldehyde + Hydrogen peroxide + Ammonium  (periplasm)

11. Ureidoglycolate hydrolase, EC 3.5.3.19
   2 H+ + H2O + (-)-Ureidoglycolate -> CO2 + Glyoxylate + 2 Ammonium  (cytosol)
   Genes: WP_091352455.1 or WP_091358927.1